Lipid metabolism > glycerolipid biosynthesis > diacylglycerol > phosphatidate phosphatase (LPP-epsilon)
Lonicera japonica, MapMan bin assignment (PLAZA 5.0)

Identifier: 5.2.2.4
Parent bin: Lipid metabolism > glycerolipid biosynthesis > diacylglycerol

Genes assigned to this bin (2):
- Lj2C456G10
- Lj4A205T21
